Pyruvate metabolism in Chryseobacterium scophthalmum DSM 16779
Subsystem of EMBL GEMs Chryseobacterium scophthalmum DSM 16779, a genome-scale metabolic model of Chryseobacterium scophthalmum DSM 16779. It holds 4 reactions and 3 genes.
The model file names no subsystems; reactions are grouped by the subsystem or pathway that their identifiers have in BiGG, VMH, KEGG or MetaCyc, so a group may be only a fragment of its pathway.

1. Acetyl-CoA synthetase (ACS), EC 6.2.1.1
   Acetate + ATP + CoA => Acetyl-CoA + AMP + Diphosphate  (cytosol)
   Genes: WP_074228206.1

2. (S)-Malate:(acceptor) oxidoreductase (DMALRED), EC 1.1.5.4
   FAD + L-Malate => FADH2 + Oxaloacetate  (cytosol)
   Genes: WP_074231780.1

3. Alcohol dehydrogenase  reverse rxn  acetaldehyde   ethanol (ALCD2ir), EC 1.1.1.71
   Acetaldehyde + H+ + NADH => Ethanol + NAD+  (cytosol)
   Genes: WP_074229858.1

4. Alcohol dehydrogenase (ethanol) (ALCD2x), EC 1.1.1.71
   Ethanol + NAD+ <=> Acetaldehyde + H+ + NADH  (cytosol)
   Genes: WP_074229858.1